# Nitrogen metabolism - Oncorhynchus tshawytscha (Chinook salmon)
KEGG pathway otw00910
Organism: Oncorhynchus tshawytscha (Chinook salmon) (Eukaryotes > Animals > Fishes > other Teleostei)
Derived from the reference map by orthology, which does not show that the pathway is active here.
Class: Metabolism > Energy metabolism

## Reactions
- Ammonia => Carbamoyl phosphate. 2 ATP + Ammonia + CO2 + H2O <=> 2 ADP + Orthophosphate + Carbamoyl phosphate (R00149, EC 6.3.4.16). Catalysed by carbamoyl-phosphate synthase (ammonia): cps1 (112238893).
- Ammonia => L-Glutamine. ATP + L-Glutamate + Ammonia <=> ADP + Orthophosphate + L-Glutamine (R00253, EC 6.3.1.2). Catalysed by glutamine synthetase: 112219351, 112226869, 112249886, glulb (112251195), 112260541.
- L-Glutamate <=> Ammonia. L-Glutamate + NAD+ + H2O <=> 2-Oxoglutarate + Ammonia + NADH + H+ (R00243, EC 1.4.1.3). Catalysed by glutamate dehydrogenase (NAD(P)+): 112224307, 112244630, 112252921, 112253673.
- L-Glutamate <=> Ammonia. L-Glutamate + NADP+ + H2O <=> 2-Oxoglutarate + Ammonia + NADPH + H+ (R00248, EC 1.4.1.3). Catalysed by glutamate dehydrogenase (NAD(P)+): 112224307, 112244630, 112252921, 112253673.
- CO2 => HCO3-. HCO3- + H+ <=> CO2 + H2O (R10092, EC 4.2.1.1). Catalysed by carbonic anhydrase: ca6 (112215263), 112218438, car15 (112219447), ca9 (112219993), 112227021, 112232238, ca12 (112237092), 112239455, 112247847, 112247948, 112249101, 112252260, ca8 (112260389); carbonic anhydrase 2: 112226915, 112227900, cahz (112260495); carbonic anhydrase 4: 112240159, ca4a (112258346), 112259640, 112260553, 112260799, 112260801, 112260803, 112260804, 112265504, 112267425.
